A KEGG organism pathway
Organism: Celeribacter baekdonensis (Prokaryotes > Bacteria > Alphaproteobacteria > Celeribacter)
Projected from a reference pathway through KEGG orthologs, so not all of it need apply to this organism.
Only part of this genome's gene assignments is listed here.

Reaction sequence 1 (genes listed for only part of it)
1) GMP => Guanosine. Reaction R01227.
2) Guanosine <=> Guanine. Guanosine + Orthophosphate <=> Guanine + alpha-D-Ribose 1-phosphate (R02147, EC 2.4.2.1). Catalysed by purine-nucleoside phosphorylase: deoD (DA792_14050); purine-nucleoside/S-methyl-5'-thioadenosine phosphorylase / adenosine deaminase: pgeF (DA792_13105).
3) Guanine => Xanthine. Guanine + H2O <=> Xanthine + Ammonia (R01676, EC 3.5.4.3). Catalysed by guanine deaminase: guaD (DA792_04190).
4) Xanthine => Urate. Reaction R02103 or R02107.

Further reactions
- 5-Carboxyamino-1-(5-phospho-D-ribosyl)imidazole <=> 1-(5-Phospho-D-ribosyl)-5-amino-4-imidazolecarboxylate (R07405, EC 5.4.99.18). Catalysed by 5-(carboxyamino)imidazole ribonucleotide mutase: purE (DA792_13150).
- 1-(5-Phospho-D-ribosyl)-5-amino-4-imidazolecarboxylate <=> 1-(5'-Phosphoribosyl)-5-amino-4-(N-succinocarboxamide)-imidazole. ATP + 1-(5-Phospho-D-ribosyl)-5-amino-4-imidazolecarboxylate + L-Aspartate <=> ADP + Orthophosphate + 1-(5'-Phosphoribosyl)-5-amino-4-(N-succinocarboxamide)-imidazole (R04591, EC 6.3.2.6). Catalysed by phosphoribosylaminoimidazole-succinocarboxamide synthase: DA792_06620.
- 1-(5'-Phosphoribosyl)-5-amino-4-imidazolecarboxamide => 1-(5'-Phosphoribosyl)-5-formamido-4-imidazolecarboxamide. 10-Formyltetrahydrofolate + 1-(5'-Phosphoribosyl)-5-amino-4-imidazolecarboxamide <=> Tetrahydrofolate + 1-(5'-Phosphoribosyl)-5-formamido-4-imidazolecarboxamide (R04560, EC 2.1.2.3). Catalysed by phosphoribosylaminoimidazolecarboxamide formyltransferase / IMP cyclohydrolase: purH (DA792_18120).
- 1-(5'-Phosphoribosyl)-5-formamido-4-imidazolecarboxamide <=> IMP. IMP + H2O <=> 1-(5'-Phosphoribosyl)-5-formamido-4-imidazolecarboxamide (R01127, EC 3.5.4.10). Catalysed by phosphoribosylaminoimidazolecarboxamide formyltransferase / IMP cyclohydrolase: purH.
- Adenosine => Inosine. Adenosine + H2O <=> Inosine + Ammonia (R01560, EC 3.5.4.4). Catalysed by purine-nucleoside/S-methyl-5'-thioadenosine phosphorylase / adenosine deaminase: pgeF.
- Inosine <=> Hypoxanthine. Inosine + Orthophosphate <=> Hypoxanthine + alpha-D-Ribose 1-phosphate (R01863, EC 2.4.2.1). Catalysed by purine-nucleoside phosphorylase: deoD; purine-nucleoside/S-methyl-5'-thioadenosine phosphorylase / adenosine deaminase: pgeF.
- 5-Hydroxyisourate => 5-Hydroxy-2-oxo-4-ureido-2,5-dihydro-1H-imidazole-5-carboxylate. 5-Hydroxyisourate + H2O <=> 5-Hydroxy-2-oxo-4-ureido-2,5-dihydro-1H-imidazole-5-carboxylate (R06601, EC 3.5.2.17). Catalysed by 5-hydroxyisourate hydrolase: uraH (DA792_19210).
- AMP => Adenine. AMP + H2O <=> Adenine + D-Ribose 5-phosphate (R00182, EC 3.2.2.4). Catalysed by AMP nucleosidase: DA792_16295.
- Adenine => Hypoxanthine. Adenine + H2O <=> Hypoxanthine + Ammonia (R01244, EC 3.5.4.2). Catalysed by adenine deaminase: ade (DA792_09065).
- Hypoxanthine => IMP. IMP + Diphosphate <=> Hypoxanthine + 5-Phospho-alpha-D-ribose 1-diphosphate (R01132, EC 2.4.2.8). Catalysed by hypoxanthine phosphoribosyltransferase: hpt (DA792_07035).
- Adenine <=> Deoxyadenosine. Deoxyadenosine + Orthophosphate <=> Adenine + 2-Deoxy-D-ribose 1-phosphate (R02557, EC 2.4.2.1). Catalysed by purine-nucleoside phosphorylase: deoD.
- Deoxyinosine <=> Hypoxanthine. Deoxyinosine + Orthophosphate <=> Hypoxanthine + 2-Deoxy-D-ribose 1-phosphate (R02748, EC 2.4.2.1). Catalysed by purine-nucleoside phosphorylase: deoD.
- Adenosine <=> Adenine. Adenosine + Orthophosphate <=> Adenine + alpha-D-Ribose 1-phosphate (R01561, EC 2.4.2.1). Catalysed by purine-nucleoside phosphorylase: deoD; purine-nucleoside/S-methyl-5'-thioadenosine phosphorylase / adenosine deaminase: pgeF.
- Xanthine => Xanthosine 5'-phosphate. Xanthosine 5'-phosphate + Diphosphate <=> Xanthine + 5-Phospho-alpha-D-ribose 1-diphosphate (R02142, EC 2.4.2.22, 2.4.2.8). Catalysed by hypoxanthine phosphoribosyltransferase: hpt; xanthine phosphoribosyltransferase: DA792_10080.
- Xanthosine <=> Xanthine. Xanthosine + Orthophosphate <=> Xanthine + alpha-D-Ribose 1-phosphate (R02297, EC 2.4.2.1). Catalysed by purine-nucleoside phosphorylase: deoD.
- (S)-Ureidoglycine => (S)-Ureidoglycolate. (S)-Ureidoglycine + H2O <=> (S)-Ureidoglycolate + Ammonia (R05554, EC 3.5.3.26). Catalysed by (S)-ureidoglycine aminohydrolase: DA792_19200.
- Urea => HCO3- + Ammonia. Urea + 2 H2O <=> HCO3- + 2 Ammonia (R13420, EC 3.5.1.5). Catalysed by urease subunit alpha: ureC (DA792_11180).
- ATP => AMP. ATP + H2O <=> AMP + Diphosphate (R00087, EC 3.6.1.9). Catalysed by nucleoside triphosphate diphosphatase: DA792_07265.
- Guanine => GMP. GMP + Diphosphate <=> Guanine + 5-Phospho-alpha-D-ribose 1-diphosphate (R01229, EC 2.4.2.22, 2.4.2.8). Catalysed by hypoxanthine phosphoribosyltransferase: hpt; xanthine phosphoribosyltransferase: DA792_10080.
- dGTP => dGMP. dGTP + H2O <=> dGMP + Diphosphate (R01855, EC 3.6.1.-). Catalysed by XTP/dITP diphosphohydrolase: rdgB (DA792_16690).
- Deoxyguanosine <=> Guanine. Deoxyguanosine + Orthophosphate <=> Guanine + 2-Deoxy-D-ribose 1-phosphate (R01969, EC 2.4.2.1). Catalysed by purine-nucleoside phosphorylase: deoD.
- GTP => GMP. GTP + H2O <=> GMP + Diphosphate (R00426, EC 3.6.1.9). Catalysed by nucleoside triphosphate diphosphatase: DA792_07265.
- ITP => IMP. ITP + H2O <=> IMP + Diphosphate (R00720, EC 3.6.1.66). Catalysed by XTP/dITP diphosphohydrolase: rdgB; nucleoside triphosphate diphosphatase: DA792_07265.
- XTP => Xanthosine 5'-phosphate. XTP + H2O <=> Xanthosine 5'-phosphate + Diphosphate (R02720, EC 3.6.1.66). Catalysed by XTP/dITP diphosphohydrolase: rdgB.
- dITP => 2'-Deoxyinosine 5'-phosphate. dITP + H2O <=> 2'-Deoxyinosine 5'-phosphate + Diphosphate (R03531, EC 3.6.1.66). Catalysed by XTP/dITP diphosphohydrolase: rdgB.

Name of this pathway: Purine metabolism - Celeribacter baekdonensis
KEGG pathway cbak00230
Class: Metabolism > Nucleotide metabolism
